Organism: Malikia spinosa. Proteins placed by automatic annotation (unreviewed entries).

Sub-pathway: 2-oxobutanoate from L-threonine
Step 1 of 1: threonine ammonia-lyase (EC 4.3.1.19). Genes: ilvA (C6P61_02580, A0A2S9KIA1)
  L-threonine = 2-oxobutanoate + NH4(+) [RHEA:22108]

Sub-pathway: L-isoleucine from 2-oxobutanoate
Step 1 of 4: acetolactate synthase (EC 2.2.1.6). Genes: C6P61_16440 (A0A2S9KAG9), ilvB (C6P61_16445, A0A2S9KAK5)
  2 pyruvate + H(+) = (2S)-2-acetolactate + CO2 [RHEA:25249]
Step 2 of 4: ketol-acid reductoisomerase (NADP(+)) (EC 1.1.1.86); ketol-acid reductoisomerase [NAD(P)(+)] (EC 1.1.1.383). Genes: ilvC (C6P61_16435, A0A2S9KAP0)
  (2R)-2,3-dihydroxy-3-methylbutanoate + NADP(+) = (2S)-2-acetolactate + NADPH + H(+) [RHEA:22068]
  (2R,3R)-2,3-dihydroxy-3-methylpentanoate + NADP(+) = (S)-2-ethyl-2-hydroxy-3-oxobutanoate + NADPH + H(+) [RHEA:13493]
Step 3 of 4: dihydroxy-acid dehydratase (EC 4.2.1.9). Genes: ilvD (C6P61_04580, A0A2S9KGP4)
  (2R,3R)-2,3-dihydroxy-3-methylpentanoate = (S)-3-methyl-2-oxopentanoate + H2O [RHEA:27694]
  (2R)-2,3-dihydroxy-3-methylbutanoate = 3-methyl-2-oxobutanoate + H2O [RHEA:24809]
Step 4 of 4: branched-chain-amino-acid transaminase (EC 2.6.1.42). Genes: ilvE (C6P61_07065, A0A2S9KFM2)
  L-leucine + 2-oxoglutarate = 4-methyl-2-oxopentanoate + L-glutamate [RHEA:18321]
  L-isoleucine + 2-oxoglutarate = (S)-3-methyl-2-oxopentanoate + L-glutamate [RHEA:24801]
  L-valine + 2-oxoglutarate = 3-methyl-2-oxobutanoate + L-glutamate [RHEA:24813]

Pathway: L-isoleucine biosynthesis (amino-acid biosynthesis) in Malikia spinosa.
